EMBL GEMs Paracoccus aminophilus JCM 7686: Murein Recycling
Organism: Paracoccus aminophilus JCM 7686
29 reactions and 24 genes.
The model file names no subsystems; reactions are grouped by the subsystem or pathway that their identifiers have in BiGG, VMH, KEGG or MetaCyc, so a group may be only a fragment of its pathway.

- H2O + Two disacharide linked murein units, pentapeptide crosslinked tetrapeptide (A2pm->D-ala) (middle of chain) -> Two linked disacharide pentapeptide and tetrapeptide murein units (uncrosslinked, middle of chain) in the periplasm. Murein D,D-endopeptidase (murein5px4p) (periplasm), encoded by WP_020949073.1 or WP_020950980.1.
- H2O + Three disacharide linked murein units (tetrapeptide crosslinked tetrapeptide (A2pm->D-ala) & tetrapeptide corsslinked tetrapeptide (A2pm->D-ala)) (middle of chain) -> Three disacharide linked murein units (tetrapeptide crosslinked tetrapeptide (A2pm->D-ala), one uncrosslinked tetrapaptide) (middle of chain) in the periplasm. Murein D,D-endopeptidase (murein4px4px4p) (periplasm), encoded by WP_020949073.1 or WP_020950980.1.
- Three disacharide linked murein units (tetrapeptide crosslinked tetrapeptide (A2pm->D-ala), one uncrosslinked tetrapaptide) (middle of chain) -> N-Acetyl-D-glucosamine(anhydrous)N-Acetylmuramyl-tetrapeptide + Two disacharide linked murein units, tetrapeptide corsslinked tetrapeptide (A2pm->D-ala) (middle of chain) in the periplasm. Murein lytic transglycosylase (murein4px4p4p) (periplasm), encoded by WP_020949136.1 or WP_020952581.1 or WP_041527291.1 or WP_084621106.1.
- N-Acetyl-D-glucosamine(anhydrous)N-Acetylmuramyl-tetrapeptide + H2O -> L-alanine-D-glutamate-meso-2,6-diaminoheptanedioate-D-alanine + N-Acetyl-D-glucosamine(anhydrous)N-Acetylmuramic acid in the periplasm. N-Acetyl-D-glucosamine(anhydrous)N-Acetylmuramyl-tetrapeptide amidase (periplasm), encoded by WP_020950086.1.
- ATP [cytosol] + H2O [cytosol] + L-alanine-D-glutamate-meso-2,6-diaminoheptanedioate-D-alanine [periplasm] -> L-alanine-D-glutamate-meso-2,6-diaminoheptanedioate-D-alanine [cytosol] + ADP [cytosol] + H+ [cytosol] + Phosphate [cytosol]. Tetrapeptide (LalaDgluMdapDala) transport via ABC system (periplasm), encoded by WP_020950293.1 and WP_020950294.1 and WP_020950296.1 and WP_020950297.1 and WP_041527711.1.
- L-alanine-D-glutamate-meso-2,6-diaminoheptanedioate-D-alanine + H2O -> L-alanine-D-glutamate-meso-2,6-diaminoheptanedioate + D-Alanine in the cytosol. Tetrapeptide L,D-carboxypeptidase, no gene assigned.
- L-alanine-D-glutamate-meso-2,6-diaminoheptanedioate + H2O -> Meso-2,6-Diaminoheptanedioate + L-alanine-D-glutamate in the cytosol. L-alanyl-gamma-D-glutamyl-meso-diaminopimelate hydrolase, no gene assigned.
- L-alanine-D-glutamate <-> L-alanine-L-glutamate in the cytosol. L-alanyl-gamma-glutamate epimerase (EC 5.1.1.20), encoded by WP_020951842.1.
- L-alanine-L-glutamate + H2O -> L-Alanine + L-Glutamate in the cytosol. L-alanyl-gamma-L-glutamate peptidase (EC 3.4.13.18), no gene assigned.
- N-Acetyl-D-glucosamine(anhydrous)N-Acetylmuramic acid [periplasm] + H+ [periplasm] -> N-Acetyl-D-glucosamine(anhydrous)N-Acetylmuramic acid [cytosol] + H+ [cytosol]. GlcNAc-anhMurNAc transport in via proton symport (periplasm), no gene assigned.
- N-Acetyl-D-glucosamine(anhydrous)N-Acetylmuramic acid + H2O -> N-Acetyl-D-glucosamine + 1,6-anhydrous-N-Acetylmuramate in the cytosol. N-Acetyl-D-glucosamine(anhydrous)N-Acetylmuramyl beta -1,4-N-acetylglucosaminidase, encoded by WP_041527618.1 or WP_084621235.1.
- N-Acetyl-D-glucosamine + ATP -> N-Acetyl-D-glucosamine 6-phosphate + ADP + H+ in the cytosol. N-acetylglucosamine kinase (EC 2.7.1.59), encoded by WP_020951456.1 or WP_084621087.1.
- 1,6-anhydrous-N-Acetylmuramate + ATP + H2O -> N-acetylmuramate 6-phosphate + ADP + H+ in the cytosol. 1,6-anhydrous-N-Acetylmuramate kinase, encoded by WP_084621113.1.
- N-Acetyl-D-glucosamine(anhydrous)N-Acetylmuramyl-tetrapeptide [periplasm] + H+ [periplasm] -> N-Acetyl-D-glucosamine(anhydrous)N-Acetylmuramyl-tetrapeptide [cytosol] + H+ [cytosol]. GlcNAc-anhMurNAc tetrapeptide transport in via proton symport (periplasm), no gene assigned.
- N-Acetyl-D-glucosamine(anhydrous)N-Acetylmuramyl-tetrapeptide + H2O -> L-alanine-D-glutamate-meso-2,6-diaminoheptanedioate-D-alanine + N-Acetyl-D-glucosamine(anhydrous)N-Acetylmuramic acid in the cytosol. N-Acetyl-D-glucosamine(anhydrous)N-Acetylmuramyl-tetrapeptide amidase, encoded by WP_084621079.1.
- N-Acetyl-D-glucosamine(anhydrous)N-Acetylmuramyl-tetrapeptide + H2O -> D-Alanine + N-Acetyl-D-glucosamine(anhydrous)N-Acetylmuramyl-tripeptide in the cytosol. N-Acetyl-D-glucosamine(anhydrous)N-Acetylmuramyl-tetrapeptide L,D-carboxypeptidase, no gene assigned.
- N-Acetyl-D-glucosamine(anhydrous)N-Acetylmuramyl-tripeptide + H2O -> L-alanine-D-glutamate-meso-2,6-diaminoheptanedioate + N-Acetyl-D-glucosamine(anhydrous)N-Acetylmuramic acid in the cytosol. N-Acetyl-D-glucosamine(anhydrous)N-Acetylmuramyl-tripeptide amidase, encoded by WP_084621079.1.
- N-Acetyl-D-glucosamine(anhydrous)N-Acetylmuramyl-tripeptide + H2O -> N-Acetyl-D-glucosamine + 1,6-anhydrous-N-Acetylmuramyl-tripeptide in the cytosol. N-Acetyl-D-glucosamine(anhydrous)N-Acetylmuramyl-tripeptide beta -1,4-N-acetylglucosaminidase, encoded by WP_041527618.1 or WP_084621235.1.
- 1,6-anhydrous-N-Acetylmuramyl-tripeptide + H2O -> L-alanine-D-glutamate-meso-2,6-diaminoheptanedioate + 1,6-anhydrous-N-Acetylmuramate in the cytosol. Anhydrous-N-Acetylmuramyl-tripeptide amidase, encoded by WP_084621079.1.
- N-Acetyl-D-glucosamine(anhydrous)N-Acetylmuramyl-tetrapeptide + H2O -> N-Acetyl-D-glucosamine + 1,6-anhydrous-N-Acetylmuramyl-tetrapeptide in the cytosol. N-Acetyl-D-glucosamine(anhydrous)N-Acetylmuramyl-tetrapeptide beta -1,4-N-acetylglucosaminidase, encoded by WP_041527618.1 or WP_084621235.1.
- 1,6-anhydrous-N-Acetylmuramyl-tetrapeptide + H2O -> L-alanine-D-glutamate-meso-2,6-diaminoheptanedioate-D-alanine + 1,6-anhydrous-N-Acetylmuramate in the cytosol. Anhydrous-N-Acetylmuramyl-tetrapeptide amidase, encoded by WP_084621079.1.
- H2O + Two disacharide linked murein units, tetrapeptide corsslinked tetrapeptide (A2pm->D-ala) (middle of chain) -> Two linked disacharide tetrapeptide murein units (uncrosslinked, middle of chain) in the periplasm. Murein D,D-endopeptidase (murein4px4p) (periplasm), encoded by WP_020949073.1 or WP_020950980.1.
- Two linked disacharide tetrapeptide murein units (uncrosslinked, middle of chain) -> 2 N-Acetyl-D-glucosamine(anhydrous)N-Acetylmuramyl-tetrapeptide in the periplasm. Murein lytic transglycosylase (murein4p4p) (periplasm), encoded by WP_020949136.1 or WP_020952581.1 or WP_041527291.1 or WP_084621106.1.
- H2O + Two disacharide linked murein units, tripeptide crosslinked tripeptide (A2pm->A2pm) (middle of chain) -> Two linked disacharide tripeptide murein units (uncrosslinked, middle of chain) in the periplasm. Murein L,D-endopeptidase (murein3px3p) (periplasm), encoded by WP_020950627.1 or WP_020951942.1 or WP_041528041.1 or WP_051201508.1 or WP_084621072.1.
- Two linked disacharide tripeptide murein units (uncrosslinked, middle of chain) -> 2 N-Acetyl-D-glucosamine(anhydrous)N-Acetylmuramyl-tripeptide in the periplasm. Murein lytic transglycosylase (murein3p3p) (periplasm), encoded by WP_020949136.1 or WP_020952581.1 or WP_041527291.1 or WP_084621106.1.
- N-Acetyl-D-glucosamine(anhydrous)N-Acetylmuramyl-tripeptide + H2O -> L-alanine-D-glutamate-meso-2,6-diaminoheptanedioate + N-Acetyl-D-glucosamine(anhydrous)N-Acetylmuramic acid in the periplasm. N-Acetyl-D-glucosamine(anhydrous)N-Acetylmuramyl-tripeptide amidase (periplasm), encoded by WP_020950086.1.
- ATP [cytosol] + H2O [cytosol] + L-alanine-D-glutamate-meso-2,6-diaminoheptanedioate [periplasm] -> L-alanine-D-glutamate-meso-2,6-diaminoheptanedioate [cytosol] + ADP [cytosol] + H+ [cytosol] + Phosphate [cytosol]. Tripeptide (LalaDgluMdap) transport via ABC system (periplasm), encoded by WP_020950293.1 and WP_020950294.1 and WP_020950296.1 and WP_020950297.1 and WP_041527711.1.
- H2O + Two disacharide linked murein units, pentapeptide corsslinked tripeptide (A2pm->A2pm) (middle of chain) -> Two linked disacharide pentapeptide and tripeptide murein units (uncrosslinked, middle of chain) in the periplasm. Murein L,D-endopeptidase (murein5px3p) (periplasm), encoded by WP_020950627.1 or WP_020951942.1 or WP_041528041.1 or WP_051201508.1 or WP_084621072.1.
- Two linked disacharide tetrapeptide and tripeptide murein units (uncrosslinked, middle of chain) -> N-Acetyl-D-glucosamine(anhydrous)N-Acetylmuramyl-tripeptide + N-Acetyl-D-glucosamine(anhydrous)N-Acetylmuramyl-tetrapeptide in the periplasm. Murein lytic transglycosylase (murein4p3p) (periplasm), encoded by WP_020949136.1 or WP_020952581.1 or WP_041527291.1 or WP_084621106.1.